EMBL GEMs Chlamydia avium 10DC88, a genome-scale metabolic model of Chlamydia avium 10DC88: subsystems with one or two reactions
The model file names no subsystems; reactions are grouped by the subsystem or pathway that their identifiers have in BiGG, VMH, KEGG or MetaCyc, so a group may be only a fragment of its pathway.

1. 5 carboxy 2 oxohept 3 enedioate decarboxylation
   H+ + 5-Carboxy-2-oxohept-3-enedioate => CO2 + 2-Hydroxyhepta-2-4-dienedioate  (cytosol)
Subsystem: Tyrosine metabolism

1. Adenylate kinase (d form)
   DAMP + DATP <=> 2 DADP  (cytosol)
   Genes: WP_020359260.1
Subsystem: Nucleotides

1. Pyruvate dehydrogenase (dihydrolipoamide dehydrogenase) reversible, EC 1.8.1.4
   NAD+ + Dihydrolipoamide => H+ + NADH + Lipoamide  (cytosol)
   Genes: WP_038500896.1
2. Oxoglutarate dehydrogenase (lipoamide), EC 1.2.4.2
   2-Oxoglutarate + H+ + Lipoamide <=> CO2 + S Succinyldihydrolipoamide  (cytosol)
Subsystem: TCA cycle

1. D-alanine transaminase, EC 2.6.1.21
   2-Oxoglutarate + D-Alanine <=> D-Glutamate + Pyruvate  (cytosol)
Subsystem: Stickland Reaction

1. Aminopeptidase (pro-gly)
   H2O + L-Prolinylglycine => Glycine + L-Proline  (cytosol)
   Genes: WP_038500238.1
2. Arginine decarboxylase, EC 4.1.1.19
   L-Arginine + H+ => Agmatine + CO2  (cytosol)
   Genes: WP_020356406.1
Subsystem: Arginine and proline metabolism

1. Arginine/ornithine antiporter
   Ornithine [cytosol] + L-Arginine [extracellular space] <=> L-Arginine [cytosol] + Ornithine [extracellular space]
   Genes: WP_038500670.1
Subsystem: ARG transport

1. Aspartate semialdehyde dehydrogenase  irreversible, EC 1.2.1.11
   4-Phospho-L-aspartate + H+ + NADPH => L-Aspartate 4-semialdehyde + NADP+ + Phosphate  (cytosol)
   Genes: WP_020356384.1
2. Aspartate transaminase, EC 2.6.1.1
   2-Oxoglutarate + L-Aspartate <=> L-Glutamate + Oxaloacetate  (cytosol)
   Genes: WP_038500044.1 or WP_038501010.1
Subsystem: Alanine and Aspartate Metabolism

1. DCMP deaminase, EC 3.5.4.12
   DCMP + H+ + H2O <=> DUMP + Ammonium  (cytosol)
2. DCTP deaminase, EC 3.5.4.13
   CTP + H+ + H2O => Ammonium + UTP  (cytosol)
   Genes: WP_020356096.1
Subsystem: Pyrimidine metabolism

1. Dihydrodipicolinate reductase (NADH) reversible, EC 1.3.1.26
   2,3-Dihydrodipicolinate + H+ + NADH <=> NAD+ + 2,3,4,5-Tetrahydrodipicolinate  (cytosol)
   Genes: WP_020356385.1
Subsystem: Lysine biosynthesis

1. D Lysine2 oxoglutarate aminotransferase
   2-Oxoglutarate + D-Lysine <=> D-Glutamate + 6-Amino-2-oxohexanoate  (cytosol)
   Genes: WP_038501010.1
2. D Lysinepyruvate aminotransferase
   Pyruvate + D-Lysine <=> D-Alanine + 6-Amino-2-oxohexanoate  (cytosol)
   Genes: WP_038501010.1
Subsystem: Lysine metabolism

1. Menaquinone:FAD oxidoreductase
   FADH2 + Menaquinone 8 => FAD + Menaquinol 8  (cytosol)
Subsystem: Energy Metabolism

1. Glycine-cleavage complex, EC 1.4.4.2
   Glycine + H+ + Lipoylprotein => CO2 + S Aminomethyldihydrolipoylprotein  (cytosol)
Subsystem: Glycine, serine and threonine metabolism

1. Glycine cleavage complex, EC 2.1.2.10
   5,6,7,8-Tetrahydrofolate + S Aminomethyldihydrolipoylprotein => 5,10-Methylenetetrahydrofolate + Ammonium + Dihydrolipolprotein  (cytosol)
Subsystem: One carbon pool by folate

1. 4-aminobutyrate/glutamate antiport
   4-Aminobutanoate [cytosol] + L-Glutamate [extracellular space] <=> L-Glutamate [cytosol] + 4-Aminobutanoate [extracellular space]
   Genes: WP_038500385.1
Subsystem: Putative Transporters

1. Glutamate Decarboxylase, EC 4.1.1.15
   L-Glutamate + H+ => 4-Aminobutanoate + CO2  (cytosol)
   Genes: WP_020356406.1
Subsystem: Glutamate metabolism

1. Glycine C acetyltransferase  irreversible, EC 2.3.1.37
   L-2-Amino-3-oxobutanoate + CoA => Acetyl-CoA + Glycine  (cytosol)
Subsystem: Glycine, serine, alanine, and threonine metabolism

1. HCO3 equilibration reaction, EC 4.2.1.1
   CO2 + H2O <=> H+ + Bicarbonate  (cytosol)
   Genes: none (spontaneous)
Subsystem: Butanoate metabolism

1. LL-diaminopimelate aminotransferase, EC 2.6.1.83
   LL-2,6-Diaminoheptanedioate + 2-Oxoglutarate => L-Glutamate + H+ + H2O + 2,3,4,5-Tetrahydrodipicolinate  (cytosol)
   Genes: WP_038500044.1
Subsystem: Amino Acid Metabolism

1. Alpha glucosidase, EC 3.2.1.20
   H2O + Maltose => 2 D-Glucose  (cytosol)
   Genes: WP_038500308.1
Subsystem: Starch and sucrose metabolism

1. 2C-methyl-D-erythritol 2,4 cyclodiphosphate dehydratase
   2-C-methyl-D-erythritol 2,4-cyclodiphosphate + H+ => 1-hydroxy-2-methyl-2-(E)-butenyl 4-diphosphate + H2O  (cytosol)
Subsystem: Polyprenyl Metabolism

1. NAD kinase  dTTP, EC 2.7.1.23
   DTTP + NAD+ => DTDP + H+ + NADP+  (cytosol)
Subsystem: Nucleotides and nucleic acids

1. Nucleoside diphosphate kinase  ATPIDP, EC 2.7.4.6
   ATP + IDP => ADP + ITP  (cytosol)
Subsystem: Purine metabolism

1. Nucleoside-triphosphatase (ATP), EC 3.6.4.9
   ATP + H2O => ADP + H+ + Phosphate  (cytosol)
   Genes: WP_020355943.1 or WP_038501302.1
2. ATP maintenance requirement, EC 3.6.1.15, 3.6.1.3, 3.6.1.5
   ATP + H2O => ADP + H+ + Phosphate  (cytosol)
   Genes: none (spontaneous)
Subsystem: Biomass and maintenance functions

1. NTRARz
   Nitrate + Reduced thioredoxin => H2O + Nitrite + Oxidized thioredoxin  (cytosol)
   Genes: WP_020355673.1
Subsystem: Nitrite metabolism

1. Pyruvate dehydrogenase (lipoamide), EC 1.2.4.1
   H+ + Pyruvate + Lipoamide => CO2 + S-Acetyldihydrolipoamide  (cytosol)
   Genes: WP_038500341.1
2. Pyruvate dehydrogenase (dihydrolipoamide) reversible, EC 2.3.1.12
   CoA + S-Acetyldihydrolipoamide <=> Acetyl-CoA + Dihydrolipoamide  (cytosol)
Subsystem: Gluconeogenesis

1. Phosphoenolpyruvate carboxykinase, EC 4.1.1.49
   ATP + Oxaloacetate => ADP + CO2 + Phosphoenolpyruvate  (cytosol)
   Genes: WP_020355608.1
Subsystem: Anaplerotic Reactions

1. Phosphoribosylpyrophosphate synthetase, EC 2.7.6.1
   ATP + Alpha-D-Ribose 5-phosphate <=> AMP + H+ + 5-Phospho-alpha-D-ribose 1-diphosphate  (cytosol)
Subsystem: Histidine metabolism

1. RBK Dr, EC 2.7.1.16, 2.7.1.47
   ATP + D-Ribulose => ADP + H+ + D-Ribulose 5-phosphate  (cytosol)
Subsystem: Pentose and glucuronate interconversions

1. 5 deoxyribos 5 ylhomocysteinase, EC 4.4.1.21
   H2O + S-Ribosyl-L-homocysteine => L-Homocysteine + D-Ribose  (cytosol)
Subsystem: Amino acids and related molecules

1. Succinyl-coA reductase (NADPH), EC 1.2.1.76
   H+ + NADPH + Succinyl-CoA <=> CoA + NADP+ + Succinic semialdehyde  (cytosol)
Subsystem: Oxidoreduction of electron transfer metabolites

1. Sulfite reductase  NADPH2, EC 1.8.1.2
   4 H+ + 3 NADPH + Sulfite => 3 H2O + Hydrogen sulfide + 3 NADP+  (cytosol)
   Genes: WP_038499965.1
Subsystem: Phosphate and sulfur

1. Sulfite reductase (menaquinol) periplasmic
   3 Menaquinol 8 [cytosol] + 2 H+ [periplasm] + Sulfite [periplasm] => 3 Menaquinone 8 [cytosol] + 3 H2O [periplasm] + Hydrogen sulfide [periplasm]
Subsystem: Sulfur metabolism

1. Hydrogen peroxide reductase (thioredoxin), EC 1.11.1.16
   Hydrogen peroxide + Reduced thioredoxin => 2 H2O + Oxidized thioredoxin  (cytosol)
   Genes: WP_020355673.1 and WP_020359184.1
Subsystem: Cofactor and Prosthetic Group Metabolism

1. Thioredoxin reductase (NADPH), EC 1.8.1.9
   H+ + NADPH + Oxidized thioredoxin => NADP+ + Reduced thioredoxin  (cytosol)
   Genes: WP_020356167.1 or (WP_020356167.1 and WP_020359184.1)
Subsystem: Oxidative Phosphorylation

1. Tryptophan transaminase, EC 2.6.1.27
   2-Oxoglutarate + L-Tryptophan <=> L-Glutamate + Indolepyruvate  (cytosol)
   Genes: WP_038501010.1
Subsystem: Tryptophan metabolism